Organism: Bradyrhizobium cajani. Proteins placed by automatic annotation (unreviewed entries).

Sub-pathway: succinate from succinyl-CoA (ligase route)
Step 1 of 1: succinate--CoA ligase (ADP-forming) (EC 6.2.1.5); succinate--CoA ligase (GDP-forming) (EC 6.2.1.4). Genes: sucD (GPL20_17385, A0A844T6M7)
  succinate + ATP + CoA = succinyl-CoA + ADP + phosphate [RHEA:17661]
  GTP + succinate + CoA = succinyl-CoA + GDP + phosphate [RHEA:22120]
Step 1 of 1: succinate--CoA ligase (ADP-forming) (EC 6.2.1.5); succinate--CoA ligase (GDP-forming) (EC 6.2.1.4); malate--CoA ligase (EC 6.2.1.9). Genes: sucC (GPL20_17395, A0A844TJL6)
  succinate + ATP + CoA = succinyl-CoA + ADP + phosphate [RHEA:17661]
  GTP + succinate + CoA = succinyl-CoA + GDP + phosphate [RHEA:22120]
  (S)-malate + ATP + CoA = (S)-malyl-CoA + ADP + phosphate [RHEA:26193]

Sub-pathway: fumarate from succinate (eukaryal route)
Step 1 of 1: succinate dehydrogenase (EC 1.3.5.1). Genes: GPL20_35740 (A0A844TSZ3), sdhB (GPL20_35735, A0A844TTS1)
  a quinone + succinate = fumarate + a quinol [RHEA:40523]

Sub-pathway: (S)-malate from fumarate
Step 1 of 1: fumarate hydratase (EC 4.2.1.2). Genes: fumC (GPL20_01790, A0A844T2N3), fumC (GPL20_19935, A0A844T828)
  (S)-malate = fumarate + H2O [RHEA:12460]

Sub-pathway: oxaloacetate from (S)-malate (quinone route)
Step 1 of 1: malate dehydrogenase (quinone) (EC 1.1.5.4). Genes: mqo (GPL20_01780, A0A844SY32)
  (S)-malate + a quinone = a quinol + oxaloacetate [RHEA:46012]

Sub-pathway: isocitrate from oxaloacetate
Step 1 of 2: citrate synthase (unknown stereospecificity) (EC 2.3.3.16); citrate (Si)-synthase (EC 2.3.3.1). Genes: gltA (GPL20_29375, A0A844TK46), GPL20_34620 (A0A844TT80)
  oxaloacetate + acetyl-CoA + H2O = citrate + CoA + H(+) [RHEA:16845]
Step 2 of 2: aconitate hydratase (EC 4.2.1.3); 2-methylisocitrate dehydratase (EC 4.2.1.99). Genes: acnA (GPL20_17450, A0A844TIG7)
  citrate = D-threo-isocitrate [RHEA:10336]
  (2S,3R)-3-hydroxybutane-1,2,3-tricarboxylate = 2-methyl-cis-aconitate + H2O [RHEA:17941]

Not placed at a step:
Other members. Genes: sdhD (GPL20_35745, A0A844TH03), GPL20_34615 (A0A844TTZ3)

Pathway: tricarboxylic acid cycle (carbohydrate metabolism) in Bradyrhizobium cajani.
